MapMan bin: Protein biosynthesis > organelle machinery
Species: Oryza sativa Kitaake
Database: MapMan bin assignment (PLAZA 5.0)
Identifier: 17.7
Parent bin: Protein biosynthesis
Child terms with annotated genes: Protein biosynthesis > organelle machinery > mitochondrial ribosome (68); Protein biosynthesis > organelle machinery > plastidial ribosome (103); Protein biosynthesis > organelle machinery > translation initiation (14); Protein biosynthesis > organelle machinery > translation elongation (9); Protein biosynthesis > organelle machinery > translation termination (7); Protein biosynthesis > organelle machinery > peptide deformylation (3)

Protein biosynthesis > organelle machinery > mitochondrial ribosome (68):
OsKitaake08g129000 OsKitaake05g182500 OsKitaake08g213700 OsKitaake03g328500 OsKitaake05g258900 OsKitaake03g200000 OsKitaake01g104900 OsKitaake07g114000 OsKitaake08g146600 OsKitaake10g126100 OsKitaake08g015700 OsKitaake12g153900 OsKitaake12g149451 OsKitaake08g041000 OsKitaake12g147849 OsKitaake12g155650 OsKitaake05g085200 OsKitaake05g234900 OsKitaake08g191000 OsKitaake07g236300 OsKitaake03g387300 OsKitaake12g154201 OsKitaake11g123500 OsKitaake04g077000 OsKitaake02g069600
OsKitaake01g109100 OsKitaake03g135400 OsKitaake06g136150 OsKitaake05g016400 OsKitaake12g212700 OsKitaake01g360400 OsKitaake05g224900 OsKitaake06g018200 OsKitaake08g146732 OsKitaake08g110220 OsKitaake10g148400 OsKitaake02g002100 OsKitaake05g255400 OsKitaake11g178900 OsKitaake12g027800 OsKitaake06g054100 OsKitaake01g243000 OsKitaake06g181000 OsKitaake01g240600 OsKitaake05g235400 OsKitaake02g372200 OsKitaake01g315300 OsKitaake01g393600 OsKitaake05g187600 OsKitaake12g154501
OsKitaake08g015500 OsKitaake02g190850 OsKitaake03g306800 OsKitaake03g321100 OsKitaake08g007600 OsKitaake07g178700 OsKitaake12g148700 OsKitaake07g221000 OsKitaake07g258300 OsKitaake02g077900 OsKitaake01g084400 OsKitaake12g131900 OsKitaake03g300200 OsKitaake06g144100 OsKitaake09g152200 OsKitaake11g024100 OsKitaake02g081900 OsKitaake06g178100

Protein biosynthesis > organelle machinery > plastidial ribosome (103):
- OsKitaake01g066180
- OsKitaake01g126500
- OsKitaake01g191200
- OsKitaake01g252900
- OsKitaake01g269400
- OsKitaake01g278700
- OsKitaake01g325000
- OsKitaake01g354260
- OsKitaake01g354301
- OsKitaake01g354321
- OsKitaake01g354501
- OsKitaake01g354700
- OsKitaake01g354800
- OsKitaake01g357800
- OsKitaake01g368600
- OsKitaake01g453100
- OsKitaake02g030500
- OsKitaake02g069600
- OsKitaake02g113600
- OsKitaake02g153701
- OsKitaake02g155725
- OsKitaake02g245900
- OsKitaake02g269900
- OsKitaake02g337900
- OsKitaake02g388500
- OsKitaake03g019400
- OsKitaake03g021300
- OsKitaake03g074500
- OsKitaake03g092200
- OsKitaake03g121500
- OsKitaake03g135400
- OsKitaake03g156400
- OsKitaake03g181700
- OsKitaake03g229300
- OsKitaake03g268600
- OsKitaake03g306800
- OsKitaake03g340700
- OsKitaake03g353700
- OsKitaake03g389200
- OsKitaake03g399400
- OsKitaake03g410400
- OsKitaake03g421300
- OsKitaake04g051800
- OsKitaake04g102600
- OsKitaake04g155900
- OsKitaake04g165100
- OsKitaake04g165400
- OsKitaake04g165700
- OsKitaake04g320800
- OsKitaake05g001200
- OsKitaake05g016400
- OsKitaake05g060000
- OsKitaake05g121600
- OsKitaake05g147100
- OsKitaake05g150200
- OsKitaake05g156300
- OsKitaake05g170800
- OsKitaake05g267300
- OsKitaake06g025700
- OsKitaake06g232900
- OsKitaake06g257203
- OsKitaake07g082766
- OsKitaake07g119150
- OsKitaake07g119800
- OsKitaake07g262200
- OsKitaake07g262300
- OsKitaake07g262533
- OsKitaake08g015500
- OsKitaake08g015700
- OsKitaake08g086200
- OsKitaake08g087400
- OsKitaake09g021100
- OsKitaake09g033200
- OsKitaake09g073000
- OsKitaake09g073100
- OsKitaake09g073400
- OsKitaake09g073500
- OsKitaake10g067865
- OsKitaake10g067900
- OsKitaake10g068205
- OsKitaake10g068524
- OsKitaake10g097401
- OsKitaake10g119901
- OsKitaake10g134901
- OsKitaake10g165807
- OsKitaake10g165815
- OsKitaake10g165817
- OsKitaake10g165834
- OsKitaake10g202200
- OsKitaake11g163700
- OsKitaake11g187700
- OsKitaake11g187800
- OsKitaake11g188000
- OsKitaake12g069176
- OsKitaake12g069251
- OsKitaake12g131800
- OsKitaake12g159200
- OsKitaake12g159500
- OsKitaakeM050501
- OsKitaakeM050701
- OsKitaakeM050801
- OsKitaakeM051201
- OsKitaakeM051501

Protein biosynthesis > organelle machinery > translation initiation (14):
OsKitaake02g365500, OsKitaake01g354280, OsKitaake01g283800, OsKitaake05g273100, OsKitaake09g164600, OsKitaake01g286333, OsKitaakeM050503, OsKitaake01g354600, OsKitaake07g262100, OsKitaake12g069101, OsKitaake03g268500, OsKitaake05g156500, OsKitaake07g128250, OsKitaake02g001100

Protein biosynthesis > organelle machinery > translation elongation (9):
- OsKitaake02g231100
- OsKitaake03g232500
- OsKitaake03g382200
- OsKitaake03g416500
- OsKitaake04g209500
- OsKitaake08g144500
- OsKitaake11g008300
- OsKitaake12g011900
- OsKitaake12g166400

Protein biosynthesis > organelle machinery > translation termination (7):
OsKitaake04g179000, OsKitaake03g150300, OsKitaake07g197700, OsKitaake05g141100, OsKitaake05g095400, OsKitaake07g180200, OsKitaake11g220000

Protein biosynthesis > organelle machinery > peptide deformylation (3):
OsKitaake01g207700, OsKitaake01g255201, OsKitaake01g255800
